Chorismate biosynthesis in Senegalimassilia faecalis

Class: Metabolic intermediate biosynthesis. Proteins placed by automatic annotation (unreviewed entries).

Sub-pathway: chorismate from D-erythrose 4-phosphate and phosphoenolpyruvate
Step 2 of 7: 3-dehydroquinate synthase (EC 4.2.3.4). Genes: aroB (ET524_05825, A0A4Q2K369)
  7-phospho-2-dehydro-3-deoxy-D-arabino-heptonate = 3-dehydroquinate + phosphate [RHEA:21968]
Step 3 of 7: 3-dehydroquinate dehydratase (EC 4.2.1.10). Genes: aroQ (ET524_05830, A0A4Q2JYA0)
  3-dehydroquinate = 3-dehydroshikimate + H2O [RHEA:21096]
Step 5 of 7: shikimate kinase (EC 2.7.1.71). Genes: aroK (ET524_04415, A0A4Q2JXM4), aroK (ET524_05820, A0A4Q2K2T6)
  shikimate + ATP = 3-phosphoshikimate + ADP + H(+) [RHEA:13121]
Step 6 of 7: 3-phosphoshikimate 1-carboxyvinyltransferase (EC 2.5.1.19). Genes: aroA (ET524_08360, A0A4Q2K214)
  3-phosphoshikimate + phosphoenolpyruvate = 5-O-(1-carboxyvinyl)-3-phosphoshikimate + phosphate [RHEA:21256]
Step 7 of 7: chorismate synthase (EC 4.2.3.5). Genes: aroC (ET524_05815, A0A4Q2K424)
  5-O-(1-carboxyvinyl)-3-phosphoshikimate = chorismate + phosphate [RHEA:21020]
